EMBL GEMs Streptomyces fulvoviolaceus NRRL B 2870: Tyrosine metabolism
Organism: Streptomyces fulvoviolaceus NRRL B 2870
6 reactions and 8 genes.
The model file names no subsystems; reactions are grouped by the subsystem or pathway that their identifiers have in BiGG, VMH, KEGG or MetaCyc, so a group may be only a fragment of its pathway.

- 3-(4-Hydroxyphenyl)pyruvate + O2 => CO2 + Homogentisate in the cytosol. 4 Hydroxyphenylpyruvateoxygen oxidoreductase (EC 1.13.11.27), encoded by WP_030603889.1.
- O2 + Homogentisate => H+ + 4 Maleylacetoacetate in the cytosol. Homogentisateoxygen 1 2 oxidoreductase  decyclizing (EC 1.13.11.5), encoded by WP_030608632.1.
- 4 Maleylacetoacetate => 4 Fumarylacetoacetate in the cytosol. Maleylacetoacetate isomerase (EC 5.2.1.2), no gene assigned.
- H2O + 4 Fumarylacetoacetate => Acetoacetate + Fumarate + H+ in the cytosol. Fumarylacetoacetase (EC 3.7.1.2), encoded by WP_030610529.1 or WP_030614425.1.
- 2-Hydroxyhepta-2-4-dienedioate <=> 2-Oxohept-3-ene-1,7-dioate in the cytosol. 2-hydroxyhepta-2,4-diene-1,7-dioate isomerase, encoded by WP_030601323.1 or WP_030614561.1 or WP_078655848.1.
- H2O + 2-Oxohept-3-ene-1,7-dioate => 2,4-Dihydroxyhept-2-enedioate in the cytosol. 2-oxo-hept-3-ene-1,7-dioate hydratase (EC 4.2.1.-), encoded by WP_030605428.1.